A KEGG organism pathway
Organism: Anaerocolumna cellulosilytica (Prokaryotes > Bacteria > Clostridia > Anaerocolumna)
Derived from the reference map by orthology, which does not show that the pathway is active here.

[Reactions]
L-Tyrosine => L-Tyrosyl-tRNA(Tyr). ATP + L-Tyrosine + tRNA(Tyr) <=> AMP + Diphosphate + L-Tyrosyl-tRNA(Tyr) (R02918, EC 6.1.1.1). Catalysed by tyrosyl-tRNA synthetase: tyrS (acsn021_25690), acsn021_31000.
L-Alanine => L-Alanyl-tRNA. ATP + L-Alanine + tRNA(Ala) <=> AMP + Diphosphate + L-Alanyl-tRNA (R03038, EC 6.1.1.7). Catalysed by alanyl-tRNA synthetase: acsn021_25580, alaS (acsn021_29750).
L-Arginine => L-Arginyl-tRNA(Arg). ATP + L-Arginine + tRNA(Arg) <=> AMP + Diphosphate + L-Arginyl-tRNA(Arg) (R03646, EC 6.1.1.19). Catalysed by arginyl-tRNA synthetase: argS_1 (acsn021_23000), argS_2 (acsn021_34040).
L-Aspartate => L-Aspartyl-tRNA(Asn). ATP + L-Aspartate + tRNA(Asn) <=> AMP + Diphosphate + L-Aspartyl-tRNA(Asn) (R03647, EC 6.1.1.23). Catalysed by nondiscriminating aspartyl-tRNA synthetase: aspC_1 (acsn021_12000), aspC_3 (acsn021_27120).
L-Asparagine => L-Asparaginyl-tRNA(Asn). ATP + L-Asparagine + tRNA(Asn) <=> AMP + Diphosphate + L-Asparaginyl-tRNA(Asn) (R03648, EC 6.1.1.22). Catalysed by asparaginyl-tRNA synthetase: acsn021_01100.
L-Asparaginyl-tRNA(Asn) => L-Aspartyl-tRNA(Asn). L-Asparaginyl-tRNA(Asn) + L-Glutamate + Orthophosphate + ADP <=> L-Aspartyl-tRNA(Asn) + L-Glutamine + ATP + H2O (R04212, EC 6.3.5.6). Catalysed by aspartyl-tRNA(Asn)/glutamyl-tRNA(Gln) amidotransferase subunit A: gatA2 (acsn021_12020); aspartyl-tRNA(Asn)/glutamyl-tRNA(Gln) amidotransferase subunit B: gatB (acsn021_12030); aspartyl-tRNA(Asn)/glutamyl-tRNA(Gln) amidotransferase subunit C: gatC (acsn021_12010).
L-Cysteine => L-Cysteinyl-tRNA(Cys). ATP + L-Cysteine + tRNA(Cys) <=> AMP + Diphosphate + L-Cysteinyl-tRNA(Cys) (R03650, EC 6.1.1.16). Catalysed by cysteinyl-tRNA synthetase: cysS (acsn021_09000).
L-Glutamine => Glutaminyl-tRNA. ATP + L-Glutamine + tRNA(Gln) <=> AMP + Diphosphate + Glutaminyl-tRNA (R03652, EC 6.1.1.18). Catalysed by glutaminyl-tRNA synthetase: glnS (acsn021_38310).
Glutaminyl-tRNA => L-Glutamyl-tRNA(Gln). Glutaminyl-tRNA + L-Glutamate + Orthophosphate + ADP <=> L-Glutamyl-tRNA(Gln) + L-Glutamine + ATP + H2O (R03905, EC 6.3.5.7). Catalysed by aspartyl-tRNA(Asn)/glutamyl-tRNA(Gln) amidotransferase subunit A: gatA2; aspartyl-tRNA(Asn)/glutamyl-tRNA(Gln) amidotransferase subunit B: gatB; aspartyl-tRNA(Asn)/glutamyl-tRNA(Gln) amidotransferase subunit C: gatC.
Glycine => Glycyl-tRNA(Gly). ATP + Glycine + tRNA(Gly) <=> AMP + Diphosphate + Glycyl-tRNA(Gly) (R03654, EC 6.1.1.14). Catalysed by glycyl-tRNA synthetase: glyS (acsn021_07250).
L-Histidine => L-Histidyl-tRNA(His). ATP + L-Histidine + tRNA(His) <=> AMP + Diphosphate + L-Histidyl-tRNA(His) (R03655, EC 6.1.1.21). Catalysed by histidyl-tRNA synthetase: hisS_1 (acsn021_10580), hisS_2 (acsn021_12390).
L-Isoleucine => L-Isoleucyl-tRNA(Ile). ATP + L-Isoleucine + tRNA(Ile) <=> AMP + Diphosphate + L-Isoleucyl-tRNA(Ile) (R03656, EC 6.1.1.5). Catalysed by isoleucyl-tRNA synthetase: ileS (acsn021_00790).
L-Leucine => L-Leucyl-tRNA. ATP + L-Leucine + tRNA(Leu) <=> AMP + Diphosphate + L-Leucyl-tRNA (R03657, EC 6.1.1.4). Catalysed by leucyl-tRNA synthetase: leuS (acsn021_29390).
L-Lysine => L-Lysyl-tRNA. ATP + L-Lysine + tRNA(Lys) <=> AMP + Diphosphate + L-Lysyl-tRNA (R03658, EC 6.1.1.6). Catalysed by lysyl-tRNA synthetase, class II: lysS (acsn021_39430).
L-Methionine => L-Methionyl-tRNA. ATP + L-Methionine + tRNA(Met) <=> AMP + Diphosphate + L-Methionyl-tRNA (R03659, EC 6.1.1.10). Catalysed by methionyl-tRNA synthetase: metG (acsn021_44650), metG1 (acsn021_03300).
L-Methionyl-tRNA + 10-Formyltetrahydrofolate <=> Tetrahydrofolate + N-Formylmethionyl-tRNA (R03940, EC 2.1.2.9). Catalysed by methionyl-tRNA formyltransferase: fmt (acsn021_28550).
L-Phenylalanine => L-Phenylalanyl-tRNA(Phe). ATP + L-Phenylalanine + tRNA(Phe) <=> AMP + Diphosphate + L-Phenylalanyl-tRNA(Phe) (R03660, EC 6.1.1.20). Catalysed by phenylalanyl-tRNA synthetase alpha chain: pheS (acsn021_10140); phenylalanyl-tRNA synthetase beta chain: pheT (acsn021_10150).
L-Proline => L-Prolyl-tRNA(Pro). ATP + L-Proline + tRNA(Pro) <=> AMP + Diphosphate + L-Prolyl-tRNA(Pro) (R03661, EC 6.1.1.15). Catalysed by prolyl-tRNA synthetase: proS (acsn021_00590).
L-Serine => L-Seryl-tRNA(Ser). ATP + L-Serine + tRNA(Ser) <=> AMP + Diphosphate + L-Seryl-tRNA(Ser) (R03662, EC 6.1.1.11). Catalysed by seryl-tRNA synthetase: serS (acsn021_16460).
L-Threonine => L-Threonyl-tRNA(Thr). ATP + L-Threonine + tRNA(Thr) <=> AMP + Diphosphate + L-Threonyl-tRNA(Thr) (R03663, EC 6.1.1.3). Catalysed by threonyl-tRNA synthetase: thrS (acsn021_05700).
L-Tryptophan => L-Tryptophanyl-tRNA(Trp). ATP + L-Tryptophan + tRNA(Trp) <=> AMP + Diphosphate + L-Tryptophanyl-tRNA(Trp) (R03664, EC 6.1.1.2). Catalysed by tryptophanyl-tRNA synthetase: trpS (acsn021_31650).
L-Valine => L-Valyl-tRNA(Val). ATP + L-Valine + tRNA(Val) <=> AMP + Diphosphate + L-Valyl-tRNA(Val) (R03665, EC 6.1.1.9). Catalysed by valyl-tRNA synthetase: valS (acsn021_37270).
L-Aspartate => L-Aspartyl-tRNA(Asp). tRNA(Asp) + L-Aspartate + ATP <=> L-Aspartyl-tRNA(Asp) + Diphosphate + AMP (R05577, EC 6.1.1.12, 6.1.1.23). Catalysed by aspartyl-tRNA synthetase: aspS (acsn021_10620); nondiscriminating aspartyl-tRNA synthetase: aspC_1, aspC_3.
L-Serine => L-Seryl-tRNA(Sec). ATP + L-Serine + tRNA(Sec) <=> AMP + Diphosphate + L-Seryl-tRNA(Sec) (R08218, EC 6.1.1.11). Catalysed by seryl-tRNA synthetase: serS.

[Other genes on the map]
acsn021_t00210: tRNA-Ala [K14218]
acsn021_t00550: tRNA-Ala [K14218]
acsn021_t00250: tRNA-Ala [K14218]
acsn021_t00480: tRNA-Ala [K14218]
acsn021_t00400: tRNA-Arg [K14219]
acsn021_t00370: tRNA-Arg [K14219]
acsn021_t00570: tRNA-Arg [K14219]
acsn021_t00130: tRNA-Asn [K14220]
acsn021_t00470: tRNA-Asn [K14220]
acsn021_t00540: tRNA-Asn [K14220]
acsn021_t00020: tRNA-Asp [K14221]
acsn021_t00430: tRNA-Asp [K14221]
acsn021_t00530: tRNA-Cys [K14222]
acsn021_t00310: tRNA-Gln [K14223]
acsn021_t00350: tRNA-Gln [K14223]
acsn021_t00460: tRNA-Glu [K14224]
acsn021_t00320: tRNA-Glu [K14224]
acsn021_t00290: tRNA-Gly [K14225]
acsn021_t00300: tRNA-Gly [K14225]
acsn021_t00110: tRNA-Gly [K14225]
acsn021_t00380: tRNA-Gly [K14225]
acsn021_t00520: tRNA-Gly [K14225]
acsn021_t00360: tRNA-His [K14226]
acsn021_t00260: tRNA-Ile [K14227]
acsn021_t00490: tRNA-Ile [K14227]
acsn021_t00100: tRNA-Leu [K14228]
acsn021_t00410: tRNA-Leu [K14228]
acsn021_t00330: tRNA-Leu [K14228]
acsn021_t00120: tRNA-Leu [K14228]
acsn021_t00560: tRNA-Lys [K14229]
acsn021_t00080: tRNA-Lys [K14229]
acsn021_t00340: tRNA-Lys [K14229]
acsn021_t00060: tRNA-Met [K14230]
acsn021_t00090: tRNA-Met [K14230]
acsn021_t00160: tRNA-Met [K14230]
acsn021_t00440: tRNA-Met [K14230]
acsn021_t00070: tRNA-Phe [K14231]
acsn021_t00390: tRNA-Pro [K14232]
acsn021_t00280: tRNA-Pro [K14232]
acsn021_t00180: tRNA-Pro [K14232]
acsn021_t00200: tRNA-Ser [K14233]
acsn021_t00010: tRNA-Ser [K14233]
acsn021_t00500: tRNA-Ser [K14233]
acsn021_t00510: tRNA-Ser [K14233]
acsn021_t00040: tRNA-Thr [K14234]
acsn021_t00450: tRNA-Thr [K14234]
acsn021_t00190: tRNA-Trp [K14235]
acsn021_t00050: tRNA-Tyr [K14236]
acsn021_t00030: tRNA-Val [K14237]
acsn021_t00150: tRNA-Val [K14237]
acsn021_t00420: tRNA-Val [K14237]

The pathway described above: Aminoacyl-tRNA biosynthesis - Anaerocolumna cellulosilytica
KEGG pathway acel00970
Class: Genetic Information Processing > Translation
